A KEGG organism pathway
Organism: Clavibacter californiensis (Prokaryotes > Bacteria > Actinomycetota > Clavibacter)
Genes are placed on KEGG's reference pathway by orthology. The organism may not use every step.
Only part of this genome's gene assignments is listed here.

Reactions:
* UDP-glucose <=> UDP-glucuronate. UDP-glucose + H2O + 2 NAD+ <=> UDP-glucuronate + 2 NADH + 2 H+ (R00286, EC 1.1.1.22). Catalysed by UDPglucose 6-dehydrogenase: FGD68_09520.
* D-Xylulose <=> D-Xylulose 5-phosphate. ATP + D-Xylulose <=> ADP + D-Xylulose 5-phosphate (R01639, EC 2.7.1.17). Catalysed by xylulokinase: xylB (FGD68_08680).
* D-Glucose 1-phosphate => UDP-glucose. UTP + D-Glucose 1-phosphate <=> Diphosphate + UDP-glucose (R00289, EC 2.7.7.9). Catalysed by UTP--glucose-1-phosphate uridylyltransferase: galU (FGD68_14535).
* D-Xylose <=> D-Xylulose (R01432, EC 5.3.1.5). Catalysed by xylose isomerase: xylA (FGD68_06480).
* Xylitol => D-Xylose. Xylitol + Oxygen <=> D-Xylose + Hydrogen peroxide (R07152, EC 1.1.3.41). Catalysed by alditol oxidase: FGD68_13020.
* D-Ribulose 5-phosphate <=> D-Xylulose 5-phosphate (R01529, EC 5.1.3.1). Catalysed by ribulose-phosphate 3-epimerase: rpe (FGD68_11300).
* D-Ribulose <=> D-Ribulose 5-phosphate. ATP + D-Ribulose <=> ADP + D-Ribulose 5-phosphate (R01526, EC 2.7.1.16). Catalysed by L-ribulokinase: araB (FGD68_06445).
* L-Arabinose <=> L-Ribulose (R01761, EC 5.3.1.4). Catalysed by L-arabinose isomerase: araA (FGD68_06455).
* L-Ribulose <=> L-Ribulose 5-phosphate. ATP + L-Ribulose <=> ADP + L-Ribulose 5-phosphate (R02439, EC 2.7.1.16). Catalysed by L-ribulokinase: araB.
* L-Ribulose 5-phosphate <=> D-Xylulose 5-phosphate (R05850, EC 5.1.3.4). Catalysed by L-ribulose-5-phosphate 4-epimerase: FGD68_06450.

This pathway is Pentose and glucuronate interconversions - Clavibacter californiensis.
KEGG pathway ccaf00040
Class: Metabolism > Carbohydrate metabolism
